AGORA2 Lachnospiraceae nov ERR1022478: Glyoxylate and dicarboxylate metabolism
Organism: Lachnospiraceae nov ERR1022478
5 reactions and 7 genes.
Reactions are grouped by the subsystem they have in other AGORA2 strains.

1. lacaldehyde reductase (S-propane-1,2-diol forming), EC 1.1.1.77
   H+ + (S)-lactaldehyde + NADH ⇌ (S)-propane-1,2-diol + NAD+  (cytoplasm)
   Genes: ERR1022478.contigs.RAST.CDS.399

2. Phosphoglycolate Phosphatase, EC 3.1.3.18
   2-phosphonatoglycolate(3-) + H2O → glycolate + phosphate  (cytoplasm)
   Genes: ERR1022478.contigs.RAST.CDS.2025

3. L(+)-tartrate dehydratase, EC 4.2.1.32
   L-tartrate → H2O + Oxaloacetate  (cytoplasm)
   Genes: ERR1022478.contigs.RAST.CDS.1605 or ERR1022478.contigs.RAST.CDS.479 or ERR1022478.contigs.RAST.CDS.1604 or ERR1022478.contigs.RAST.CDS.478

4. tartronate semialdehyde reductase irreversible
   2-Hydroxy-3-oxopropanoate + H+ + NADH → D-glycerate + NAD+  (cytoplasm)
   Genes: ERR1022478.contigs.RAST.CDS.1213

5. tartronate semialdehyde reductase, NADP, EC 1.1.1.60
   2-Hydroxy-3-oxopropanoate + H+ + NADPH ⇌ D-glycerate + NADP+  (cytoplasm)
   Genes: ERR1022478.contigs.RAST.CDS.1213